A KEGG organism pathway
Organism: Pseudoduganella chitinolytica (Prokaryotes > Bacteria > Betaproteobacteria > Pseudoduganella)
The steps and any description are KEGG's general ones. This genome's genes are matched to them by orthology.

Reaction sequence 1 (genes listed for only part of it):
1) GTP => Formamidopyrimidine nucleoside triphosphate. GTP + H2O <=> Formamidopyrimidine nucleoside triphosphate (R00428, EC 3.5.4.16). Catalysed by GTP cyclohydrolase IA: folE (PX653_23055).
2) Formamidopyrimidine nucleoside triphosphate => 2,5-Diaminopyrimidine nucleoside triphosphate. Formamidopyrimidine nucleoside triphosphate + H2O <=> 2,5-Diaminopyrimidine nucleoside triphosphate + Formate (R05046, EC 3.5.4.16). Catalysed by GTP cyclohydrolase IA: folE.
3) 2,5-Diaminopyrimidine nucleoside triphosphate <=> 2,5-Diamino-6-(5'-triphosphoryl-3',4'-trihydroxy-2'-oxopentyl)-amino-4-oxopyrimidine (R05048, EC 3.5.4.16). Catalysed by GTP cyclohydrolase IA: folE.
4) 2,5-Diamino-6-(5'-triphosphoryl-3',4'-trihydroxy-2'-oxopentyl)-amino-4-oxopyrimidine => 7,8-Dihydroneopterin 3'-triphosphate. 7,8-Dihydroneopterin 3'-triphosphate + H2O <=> 2,5-Diamino-6-(5'-triphosphoryl-3',4'-trihydroxy-2'-oxopentyl)-amino-4-oxopyrimidine (R04639, EC 3.5.4.16). Catalysed by GTP cyclohydrolase IA: folE.
5) 7,8-Dihydroneopterin 3'-triphosphate => Dihydroneopterin phosphate. 7,8-Dihydroneopterin 3'-triphosphate + H2O <=> Dihydroneopterin phosphate + Diphosphate (R04638, EC 3.6.1.67). Catalysed by dihydroneopterin triphosphate diphosphatase: nudB (PX653_24875).
6) Dihydroneopterin phosphate => 7,8-Dihydroneopterin. Reaction R04621. No gene is listed for this step.
Alternative to steps 5-6: 7,8-Dihydroneopterin 3'-triphosphate => 7,8-Dihydroneopterin. 7,8-Dihydroneopterin 3'-triphosphate + 3 H2O <=> 7,8-Dihydroneopterin + 3 Orthophosphate (R04620, EC 3.1.3.1). Catalysed by alkaline phosphatase: PX653_05855, PX653_05860; alkaline phosphatase D: PX653_20080, PX653_22535, PX653_26900.
7) 7,8-Dihydroneopterin => 6-(Hydroxymethyl)-7,8-dihydropterin. 7,8-Dihydroneopterin <=> Glycolaldehyde + 6-(Hydroxymethyl)-7,8-dihydropterin (R03504, EC 4.1.2.25). Catalysed by 7,8-dihydroneopterin aldolase/epimerase/oxygenase: PX653_23805.
8) 6-(Hydroxymethyl)-7,8-dihydropterin => 6-Hydroxymethyl-7,8-dihydropterin diphosphate. ATP + 6-(Hydroxymethyl)-7,8-dihydropterin <=> AMP + 6-Hydroxymethyl-7,8-dihydropterin diphosphate (R03503, EC 2.7.6.3). Catalysed by 2-amino-4-hydroxy-6-hydroxymethyldihydropteridine diphosphokinase: folK (PX653_18725).
9) From the product of step 7: 6-(Hydroxymethyl)-7,8-dihydropterin => Dihydropteroate. 6-(Hydroxymethyl)-7,8-dihydropterin + 4-Aminobenzoate <=> Dihydropteroate + H2O (R03066, EC 2.5.1.15). Catalysed by dihydropteroate synthase: folP (PX653_10750).
10) From the product of step 8: 6-Hydroxymethyl-7,8-dihydropterin diphosphate => Dihydropteroate. 6-Hydroxymethyl-7,8-dihydropterin diphosphate + 4-Aminobenzoate <=> Diphosphate + Dihydropteroate (R03067, EC 2.5.1.15). Catalysed by dihydropteroate synthase: folP.
11) Dihydropteroate => Dihydrofolate. ATP + Dihydropteroate + L-Glutamate <=> ADP + Orthophosphate + Dihydrofolate (R02237, EC 6.3.2.12, 6.3.2.17). Catalysed by dihydrofolate synthase / folylpolyglutamate synthase: folC (PX653_00970).
12) Dihydrofolate <=> Tetrahydrofolate. Tetrahydrofolate + NAD+ <=> Dihydrofolate + NADH + H+ (R00936, EC 1.5.1.3). Catalysed by dihydrofolate reductase: PX653_07995. Alternatively: Tetrahydrofolate + NADP+ <=> Dihydrofolate + NADPH + H+ (R00939, EC 1.5.1.3). Catalysed by dihydrofolate reductase: PX653_07995.

Reaction sequence 2:
1) GTP => Formamidopyrimidine nucleoside triphosphate. Reaction R00428 (folE), as in step 1 of reaction sequence 1.
2) Formamidopyrimidine nucleoside triphosphate => 2,5-Diaminopyrimidine nucleoside triphosphate. Reaction R05046 (folE), as in step 2 of reaction sequence 1.
3) 2,5-Diaminopyrimidine nucleoside triphosphate => 2,5-Diamino-6-(5'-triphosphoryl-3',4'-trihydroxy-2'-oxopentyl)-amino-4-oxopyrimidine. Reaction R05048 (folE), as in step 3 of reaction sequence 1.
4) 2,5-Diamino-6-(5'-triphosphoryl-3',4'-trihydroxy-2'-oxopentyl)-amino-4-oxopyrimidine => 7,8-Dihydroneopterin 3'-triphosphate. Reaction R04639 (folE), as in step 4 of reaction sequence 1.
5) 7,8-Dihydroneopterin 3'-triphosphate => 6-Carboxy-5,6,7,8-tetrahydropterin. 7,8-Dihydroneopterin 3'-triphosphate + H2O <=> 6-Carboxy-5,6,7,8-tetrahydropterin + Acetaldehyde + Triphosphate (R09959, EC 4.1.2.50). Catalysed by 6-pyruvoyltetrahydropterin/6-carboxytetrahydropterin synthase: queD (PX653_07490).
6) 6-Carboxy-5,6,7,8-tetrahydropterin => 7-Carboxy-7-carbaguanine. 6-Carboxy-5,6,7,8-tetrahydropterin <=> 7-Carboxy-7-carbaguanine + Ammonia (R10002, EC 4.3.99.3). Catalysed by 7-carboxy-7-deazaguanine synthase: queE (PX653_07495).
7) 7-Carboxy-7-carbaguanine => 7-Cyano-7-carbaguanine. 2 ATP + Ammonia + 7-Carboxy-7-carbaguanine <=> 2 AMP + 2 Diphosphate + 7-Cyano-7-carbaguanine (R09978, EC 6.3.4.20). Catalysed by 7-cyano-7-deazaguanine synthase: queC (PX653_25140).
8) 7-Cyano-7-carbaguanine => 7-Aminomethyl-7-carbaguanine. 7-Aminomethyl-7-carbaguanine + 2 NADP+ <=> 7-Cyano-7-carbaguanine + 2 NADPH + 2 H+ (R07605, EC 1.7.1.13). Catalysed by 7-cyano-7-deazaguanine reductase: queF (PX653_24800).

Reaction sequence 3:
1) GTP => (8S)-3',8-Cyclo-7,8-dihydroguanosine 5'-triphosphate. GTP + S-Adenosyl-L-methionine + Reduced acceptor <=> (8S)-3',8-Cyclo-7,8-dihydroguanosine 5'-triphosphate + 5'-Deoxyadenosine + L-Methionine + Acceptor (R09394, EC 4.1.99.22). Catalysed by GTP 3',8-cyclase: moaA (PX653_27925).
2) (8S)-3',8-Cyclo-7,8-dihydroguanosine 5'-triphosphate => Precursor Z. (8S)-3',8-Cyclo-7,8-dihydroguanosine 5'-triphosphate + H2O <=> Precursor Z + Diphosphate (R11372, EC 4.6.1.17). Catalysed by cyclic pyranopterin monophosphate synthase: moaC (PX653_18475).
3) Precursor Z => Molybdopterin. Precursor Z + 2 Thiocarboxy-[sulfur-carrier protein] <=> Molybdopterin + 2 Sulfur-carrier protein (R09395, EC 2.8.1.12). Catalysed by molybdopterin synthase catalytic subunit: moaE (PX653_03255).
4) Molybdopterin => Adenylated molybdopterin. ATP + Molybdopterin <=> Diphosphate + Adenylated molybdopterin (R09726, EC 2.7.7.75). Catalysed by molybdopterin adenylyltransferase: mog (PX653_17775).
5) Adenylated molybdopterin => Molybdoenzyme molybdenum cofactor. Adenylated molybdopterin + Molybdate <=> Molybdoenzyme molybdenum cofactor + AMP + H2O (R09735, EC 2.10.1.1). Catalysed by molybdopterin molybdotransferase: PX653_06790, mobA (PX653_27920).

Further reactions:
GTP => 2,5-Diamino-6-(5-phospho-D-ribosylamino)pyrimidin-4(3H)-one. GTP + 4 H2O <=> Formate + 2,5-Diamino-6-(5-phospho-D-ribosylamino)pyrimidin-4(3H)-one + 2 Orthophosphate (R00425, EC 3.5.4.25). Catalysed by GTP cyclohydrolase II: ribA (PX653_02415); 3,4-dihydroxy 2-butanone 4-phosphate synthase / GTP cyclohydrolase II: ribBA (PX653_12295).
7,8-Dihydroneopterin 3'-triphosphate => 6-Pyruvoyltetrahydropterin. 7,8-Dihydroneopterin 3'-triphosphate <=> 6-Pyruvoyltetrahydropterin + Triphosphate (R04286, EC 4.2.3.12). Catalysed by 6-pyruvoyltetrahydropterin/6-carboxytetrahydropterin synthase: queD.
7,8-Dihydroneopterin => 7,8-Dihydroxanthopterin. 7,8-Dihydroneopterin + Oxygen <=> 7,8-Dihydroxanthopterin + Formate + Glycolaldehyde (R11037, EC 1.13.11.81). Catalysed by 7,8-dihydroneopterin aldolase/epimerase/oxygenase: PX653_23805.
7,8-Dihydroneopterin <=> 7,8-Dihydromonapterin (R11073, EC 5.1.99.8). Catalysed by 7,8-dihydroneopterin aldolase/epimerase/oxygenase: PX653_23805.
Dihydrofolate <=> Folate. Dihydrofolate + NAD+ <=> Folate + NADH + H+ (R02235, EC 1.5.1.3). Catalysed by dihydrofolate reductase: PX653_07995.
Folate => Tetrahydrofolate. Tetrahydrofolate + 2 NAD+ <=> Folate + 2 NADH + 2 H+ (R00937, EC 1.5.1.3). Catalysed by dihydrofolate reductase: PX653_07995.
Tetrahydrofolate <=> THF-L-glutamate. ATP + Tetrahydrofolate + L-Glutamate <=> ADP + Orthophosphate + THF-L-glutamate (R00942, EC 6.3.2.17). Catalysed by dihydrofolate synthase / folylpolyglutamate synthase: folC.
Folate => Tetrahydrofolate. Tetrahydrofolate + 2 NADP+ <=> Folate + 2 NADPH + 2 H+ (R00940, EC 1.5.1.3). Catalysed by dihydrofolate reductase: PX653_07995.
Dihydrofolate <=> Folate. Dihydrofolate + NADP+ <=> Folate + NADPH + H+ (R02236, EC 1.5.1.3). Catalysed by dihydrofolate reductase: PX653_07995.
7,8-Dihydrobiopterin => Tetrahydrobiopterin. Tetrahydrobiopterin + NADP+ <=> 7,8-Dihydrobiopterin + NADPH + H+ (R11765, EC 1.5.1.3). Catalysed by dihydrofolate reductase: PX653_07995.
Molybdoenzyme molybdenum cofactor => Cytidylyl molybdenum cofactor. Molybdoenzyme molybdenum cofactor + CTP <=> Cytidylyl molybdenum cofactor + Diphosphate (R11582, EC 2.7.7.76). Catalysed by molybdenum cofactor cytidylyltransferase: PX653_25540.
Chorismate => 4-Amino-4-deoxychorismate. Chorismate + L-Glutamine <=> 4-Amino-4-deoxychorismate + L-Glutamate (R01716, EC 2.6.1.85). Catalysed by para-aminobenzoate synthetase / 4-amino-4-deoxychorismate lyase: pabB (PX653_21090).
4-Amino-4-deoxychorismate => 4-Aminobenzoate. 4-Amino-4-deoxychorismate <=> 4-Aminobenzoate + Pyruvate (R05553, EC 4.1.3.38). Catalysed by para-aminobenzoate synthetase / 4-amino-4-deoxychorismate lyase: pabB.
THF-polyglutamate <=> THF-polyglutamate. ATP + THF-polyglutamate(n) + L-Glutamate <=> ADP + Orthophosphate + THF-polyglutamate(n+1) (R04241, EC 6.3.2.17). Catalysed by dihydrofolate synthase / folylpolyglutamate synthase: folC.

The pathway described above: Folate biosynthesis - Pseudoduganella chitinolytica
KEGG pathway tct00790
Class: Metabolism > Metabolism of cofactors and vitamins

Modules complete in this genome:
Tetrahydrofolate biosynthesis, GTP => THF (M00126)
Molybdenum cofactor biosynthesis, GTP => molybdenum cofactor (M00880)
PreQ1 biosynthesis, GTP => 7-Aminomethyl-7-deazaguanine (M00988)
